Organism: Corynebacterium falsenii. Proteins placed by automatic annotation (unreviewed entries).

Sub-pathway: 5-phospho-alpha-D-ribose 1-diphosphate from D-ribose 5-phosphate (route I)
Step 1 of 1: ribose-phosphate diphosphokinase (EC 2.7.6.1). Genes: prs (D3M95_00105, A0A418Q9G1)
  D-ribose 5-phosphate + ATP = 5-phospho-alpha-D-ribose 1-diphosphate + AMP + H(+) [RHEA:15609]

Pathway: 5-phospho-alpha-D-ribose 1-diphosphate biosynthesis (metabolic intermediate biosynthesis) in Corynebacterium falsenii.
